External stimuli response > gravity > sensing and signalling > signalling protein factor (LAZY)
Petunia axillaris, MapMan bin assignment (PLAZA 5.0)

Identifier: 26.3.1.2
Parent bin: External stimuli response > gravity > sensing and signalling

Genes assigned to this bin (7):
Peaxi162Scf00023g02111, Peaxi162Scf00038g02027, Peaxi162Scf00128g01542, Peaxi162Scf00207g01427, Peaxi162Scf00418g00311, Peaxi162Scf00420g00652, Peaxi162Scf00880g00320
